# Acylcarnitine 20-Methyltetracosanoylcarnitine (SMP0123783, PW125239)

Organism: Homo sapiens
Category: Metabolite Pathway / Metabolic

## Summary
20-Methyltetracosanoylcarnitine is an acylcarnitine. The general role of acylcarnitines is to transport acyl-groups, organic acids and fatty acids, from the cytoplasm into the mitochondria so that they can be broken down to produce energy. As part of this process, 20-methyltetracosanoic acid is first transported into the cell via the long-chain fatty acid transport protein 1 (FATP1). Once inside the cell it undergoes a reaction to form an acyl-CoA derivative called 20-methyltetracosanoyl-CoA. This reaction is facilitated by the long-chain fatty-acid CoA ligase 1 protein, which adds a CoA moiety to appropriate acyl groups. Many acyl-CoA groups will then further react with other zwitterionic compounds such as carnitine (to form acylcarnitines) and amino acids (to form acyl amides). The carnitine needed to form acylcarnitines inside the cell is transported into the cell by the organic cation/carnitine transporter 2. In forming an acylcarnitine derivative, 20-methyltetracosanoyl-CoA reacts with L-carnitine to form 20-methyltetracosanoylcarnitine. This reaction is catalyzed by carnitine O-palmitoyltransferase. This enzyme resides in the mitochondrial outer membrane. While this reaction takes place, the 20-methyltetracosanoylcarnitine is moved into the mitochondrial intermembrane space. Following the reaction, the newly synthesized acylcarnitine is transported into the mitochondrial matrix by a mitochondrial carnitine/acylcarnitine carrier protein found in the mitochondrial inner membrane. Once in the matrix, 20-methyltetracosanoylcarnitine can react with the carnitine O-palmitoyltransferase 2 enzyme found in the mitochondrial inner membrane to once again form 20-methyltetracosanoyl-CoA and L-carnitine. 20-Methyltetracosanoyl-CoA then enters into the mitochondrial beta-oxidation pathway to form aceytl-CoA. Acetyl-CoA can go on to enter the TCA cycle, or it can react with L-carnitine to form L-acetylcarnitine in a reaction catalyzed by Carnitine O-acetyltransferase. This reaction can occur in both directions, and L-acetylcarnitine and CoA can react to form acetyl-CoA and L-carnitine in certain circumstances. Finally, acetyl-CoA in the cytosol can be catalyzed by acetyl-CoA carboxylase 1 to form malonyl-CoA, which inhibits the action of carnitine O-palmitoyltransferase 1, thereby preventing 20-methyltetracosanoylcarnitine from forming and thereby preventing it from being transported into the mitochondria.

## Reactions among these elements
1. Malonyl-CoA => Acetyl-CoA + Carbon dioxide; catalysed by Malonyl-CoA decarboxylase, mitochondrial (MLYCD)
2. Acetyl-CoA + L-Carnitine <=> L-Acetylcarnitine + Coenzyme A; catalysed by Carnitine O-acetyltransferase (CRAT)
3. L-Acetylcarnitine + L-Carnitine => Acetyl-CoA + Coenzyme A; catalysed by Carnitine O-acetyltransferase (CRAT)
4. Acetyl-CoA => Malonyl-CoA; catalysed by Acetyl-CoA carboxylase 1 (ACACA)

## Proteins
Carnitine O-palmitoyltransferase 1, liver isoform (CPT1A, P50416); Long-chain fatty acid transport protein 1 (SLC27A1, Q6PCB7); Mitochondrial carnitine/acylcarnitine carrier protein (SLC25A20, O43772); Long-chain-fatty-acid--CoA ligase 1 (ACSL1, P33121); Acetyl-CoA carboxylase 1 (ACACA, Q13085); Malonyl-CoA decarboxylase, mitochondrial (MLYCD, O95822); Carnitine O-palmitoyltransferase 2, mitochondrial (CPT2, P23786); Carnitine O-acetyltransferase (CRAT, P43155); Transporter

## Genes in the diagram
SLC22A5

## Compounds and other labels in the diagram
Acetyl-CoA; Adenosine monophosphate; Adenosine triphosphate; Biotin; Carbon dioxide; Coenzyme A; Fatty Acids; L-Acetylcarnitine; L-Carnitine; Magnesium; Malonyl-CoA; Manganese; Pyrophosphate

## References
PMID 1607358, PMID 8584017, PMID 14702039, PMID 12189492, PMID 7892212